One subsystem of EMBL GEMs Streptococcus phocae subsp salmonis C 4, a genome-scale metabolic model of Streptococcus phocae subsp salmonis C 4: 5 reactions and 2 genes.
The model file names no subsystems; reactions are grouped by the subsystem or pathway that their identifiers have in BiGG, VMH, KEGG or MetaCyc, so a group may be only a fragment of its pathway.

1. Glycine hydroxymethyltransferase, reversible, EC 2.1.2.1
   L-Serine + 5,6,7,8-Tetrahydrofolate <-> Glycine + H2O + 5,10-Methylenetetrahydrofolate  (cytosol)
   Genes: WP_037594193.1

2. Glycine C-acetyltransferase, EC 2.3.1.37
   Acetyl-CoA + Glycine <-> L-2-Amino-3-oxobutanoate + CoA  (cytosol)

3. Glycerate kinase, EC 2.7.1.31
   ATP + (R)-Glycerate -> D-Glycerate 2-phosphate + ADP + H+  (cytosol)

4. Phosphoglycerate dehydrogenase, EC 1.1.1.95
   3-Phospho-D-glycerate + NAD+ -> 3-Phosphohydroxypyruvate + H+ + NADH  (cytosol)

5. Phosphoserine transaminase, EC 2.6.1.52
   3-Phosphohydroxypyruvate + L-Glutamate -> 2-Oxoglutarate + O-Phospho-L-serine  (cytosol)
   Genes: WP_037596042.1

Subsystem: Glycine and Serine Metabolism